anaerobic energy metabolism (invertebrates, mitochondrial) in Chlorella ohadii
Subsystem of Chlorella Ohadii GEM (fayazsoleymani/c_ohadii_GEM), a genome-scale metabolic model of Chlorella ohadii. It holds 7 reactions and 19 genes.

reaction | equation | compartment | EC | gene rule | PMID
succinyl-CoA synthetase;succinyl-CoA ligase;succinate-CoA ligase;succinyl-CoA synthetase (ADP-forming);Succinyl-CoA ligase | ATP + CoA + succinate -> ADP + phosphate + succinyl-CoA | mitochondrion | 6.2.1.5 | KAI7836378.1 and KAI7836379.1 and KAI7839672.1 | -
methylmalonyl-CoA mutase | succinyl-CoA -> (R)-methylmalonyl-CoA | mitochondrion | 5.4.99.2 | KAI7837599.1 | -
methylmalonyl-CoA epimerase;DL-methylmalonyl-CoA racemase;methylmalonyl CoA epimerase | (R)-methylmalonyl-CoA -> (S)-methylmalonyl-CoA | mitochondrion | 5.1.99.1 | KAI7838542.1 | -
propionyl CoA carboxylase;propionyl-CoA carboxylase_mitochondrion | ADP + (S)-methylmalonyl-CoA + H+ + phosphate -> ATP + hydrogencarbonate + propanoyl-CoA | mitochondrion | 6.4.1.3 | KAI7841351.1 and KAI7845174.1 | -
pyruvate dehydrogenase | CoA + NAD+ + pyruvate -> acetyl-CoA + CO2 + NADH | cytoplasm | 1.2.1.104 | KAI7839906.1 and KAI7839908.1 and KAI7841585.1 and KAI7843060.1 and KAI7844732.1 and KAI7846180.1 | -
fumarase;fumarase B;fumarate hydratase;fumarase C;fumarase A | H2O + fumarate -> (S)-malate | mitochondrion | 4.2.1.2 | KAI7836418.1 | -
malic enzyme (NAD);NAD+-dependent malate dehydrogenase;malate dehydrogenase, NAD-requiring | (S)-malate + NAD+ -> pyruvate + CO2 + NADH | mitochondrion | 1.1.1.38 | KAI7837077.1 or KAI7841211.1 or KAI7844479.1 or KAI7837675.1 or KAI7836950.1 | -

Genes: KAI7838542.1, KAI7837077.1, KAI7841211.1, KAI7844479.1, KAI7837675.1, KAI7836950.1, KAI7836378.1, KAI7836379.1, KAI7839672.1, KAI7839906.1, KAI7839908.1, KAI7841585.1, KAI7843060.1, KAI7844732.1, KAI7846180.1, KAI7837599.1, KAI7836418.1, KAI7841351.1, KAI7845174.1